MapMan bin: Cell wall organisation > hemicellulose > heteromannan > modification and degradation > mannan O-acetyltransferase (MOAT)
Species: Helianthus annuus
Database: MapMan bin assignment (PLAZA 5.0)
Identifier: 21.2.3.2.1
Parent bin: Cell wall organisation > hemicellulose > heteromannan > modification and degradation

Genes assigned to this bin (3):
- HanXRQChr06g0166881
- HanXRQChr16g0524021
- HanXRQChr17g0535141
